Organism: Aspergillus oryzae RIB40. Proteins placed by automatic annotation (unreviewed entries).

Sub-pathway: succinate from succinyl-CoA (ligase route)
Step 1 of 1: succinate--CoA ligase (ADP-forming) (EC 6.2.1.5). Genes: AO090206000040 (Q2PIW2), AO090023000354 (Q2UHQ4), AO090009000644 (Q2UTP9)
  succinate + ATP + CoA = succinyl-CoA + ADP + phosphate [RHEA:17661]

Sub-pathway: fumarate from succinate (eukaryal route)
Step 1 of 1: succinate dehydrogenase (EC 1.3.5.1). Genes: AO090010000505 (Q2TWM0), AO090020000415 (Q2U4B1)
  a quinone + succinate = fumarate + a quinol [RHEA:40523]

Pathway: tricarboxylic acid cycle (carbohydrate metabolism) in Aspergillus oryzae RIB40.
